Aminobenzoate degradation - Thermocoleostomius sinensis
KEGG pathway tsin00627
Organism: Thermocoleostomius sinensis (Prokaryotes > Bacteria > Cyanobacteriota > Thermocoleostomius)
The steps and any description are KEGG's general ones. This genome's genes are matched to them by orthology.
Class: Metabolism > Xenobiotics biodegradation and metabolism

[Reactions]
Benzoyl phosphate => Benzoate. Benzoyl phosphate + H2O <=> Benzoate + Orthophosphate (R01421, EC 3.6.1.7). Catalysed by acylphosphatase: OXH18_00735.
Phenol => 4-Hydroxybenzoate. 4-Hydroxybenzoate <=> Phenol + CO2 (R01238, EC 4.1.1.61). Catalysed by flavin prenyltransferase: OXH18_10180.
Benzonitrile => Benzoate. Benzonitrile + 2 H2O <=> Benzoate + Ammonia (R05591, EC 3.5.5.1). Catalysed by nitrilase: OXH18_15550.
Benzamide => Benzoate. Benzamide + H2O <=> Benzoate + Ammonia (R05590, EC 3.5.1.4). Catalysed by amidase: OXH18_10980, OXH18_07370.
